# DNA damage response > homologous recombination repair (HR) > single-strand annealing (SSA) pathway > protein factor (RAD51D)

Organism: Glycine max
Source: MapMan bin assignment (MapMan store resource 533)

Genes assigned to this bin (1):
- LOC100780427 (DNA repair protein RAD51 homolog 4-like)

Identifier: 14.3.6.2
Parent bin: DNA damage response > homologous recombination repair (HR) > single-strand annealing (SSA) pathway
